Carbon fixation pathways in prokaryotes - Streptomyces fagopyri
KEGG pathway sfy00720
Organism: Streptomyces fagopyri (Prokaryotes > Bacteria > Actinomycetota > Streptomyces)
Projected from a reference pathway through KEGG orthologs, so not all of it need apply to this organism.
Class: Metabolism > Energy metabolism

Carbon fixation is an important pathway for autotrophs living in various environments. Plants and cyanobacteria fix CO2 as organic compounds using solar energy mainly by the reductive pentose phosphate cycle (also called Calvin cycle, Calvin-Benson cycle, or Calvin-Benson-Bassham cycle). There are, at least, five additional carbon fixation pathways known to exist in autotrophic bacteria and archaea, which differ in reducing compounds, energy source, and oxygen sensitivity of enzymes. (i) The reductive citric acid cycle (Arnon-Buchanan cycle) is found in microaerophiles and anaerobes, such as green sulfur bacteria. In one complete turn of this cycle, four molecules of CO2 are fixed by the enzymes that are sensitive to oxygen, resulting in the production of one molecule of oxaloacetate, which is itself an intermediate of the cycle. (ii) The reductive acetyl-CoA pathway (Wood-Ljungdahl pathway) is found in strictly anaerobic bacteria and archaea (Proteobacteria, Planctomycetes, Spirochaetes, and Euryarchaeota), some of which are methane-forming. A bifunctional enzyme, carbon monoxide dehydrogenase/acetyl-CoA synthase, catalyzes the reactions from CO2 to CO and from CO2 to a methyl group, and then to generate acetyl-CoA. (iii) The 3-hydroxypropionate bicycle is found in some green non-sulphur bacteria of the family Chloroflexaceae. In one complete turn of this bicycle, three molecules of bicarbonate are converted into one molecule of pyruvate. In addition, this bicycle provides the secondary benefit of useful intermediates for biosynthesis: acetyl-CoA, glyoxylate, and succinyl-CoA. (iv) The hydroxypropionate-hydroxybutyrate cycle is found in aerobic Crenarchaeota, Acidianus, Metallosphaera, and Sulfolobales. Some of the intermediates and the carboxylation reactions are the same as in the 3-hydroxypropionate bicycle. One complete turn of this cycle generates two molecules of acetyl-CoA, one of which is reutilized in the the cycle and the other is removed for cell material biosynthesis. (v) The dicarboxylate-hydroxybutyrate cycle was named after its intermediates: succinate (a kind of dicarboxylate) and hydroxybutyrate. This cycle has been found only in Ignicoccus hospitals, a strictly anaerobic hyperthermophilic archaea. Recent genome study suggests that this cycle may exist in Desulfurococcales (to which Ignicoccus belongs) and Thermoproteales (a taxon close to the origin of archaea). The first half of the cycle, from acetyl-CoA to succinate-CoA, corresponds to the reductive citric acid cycle and the latter half of the cycle, from succinate-CoA to two molecules of acetyl-CoA, corresponds to the hydroxypropionate-hydroxybutyrate cycle.

## Phosphate acetyltransferase-acetate kinase pathway, acetyl-CoA => acetate (module M00579, complete in this genome)
Step 1: Acetyl-CoA <=> Acetyl phosphate. Acetyl-CoA + Orthophosphate <=> CoA + Acetyl phosphate (R00230, EC 2.3.1.8). Catalysed by phosphate acetyltransferase: GFH48_13855.
Step 2: Acetyl phosphate <=> Acetate. ATP + Acetate <=> ADP + Acetyl phosphate (R00315, EC 2.7.2.1). Catalysed by acetate kinase: GFH48_13860.

## Reductive citrate cycle (Arnon-Buchanan cycle) (module M00173, partly present)
Step 1: Acetyl-CoA => Pyruvate. 2 Reduced ferredoxin + Acetyl-CoA + CO2 + 2 H+ <=> 2 Oxidized ferredoxin + Pyruvate + CoA (R01196, EC 1.2.7.11). Catalysed by 2-oxoglutarate/2-oxoacid ferredoxin oxidoreductase subunit alpha: GFH48_17775; 2-oxoglutarate/2-oxoacid ferredoxin oxidoreductase subunit beta: GFH48_17780.
Step 2: Pyruvate => Phosphoenolpyruvate. ATP + Pyruvate + Orthophosphate <=> AMP + Phosphoenolpyruvate + Diphosphate (R00206, EC 2.7.9.1). Catalysed by pyruvate, orthophosphate dikinase: GFH48_27370.
Step 3: Phosphoenolpyruvate => Oxaloacetate. Orthophosphate + Oxaloacetate <=> H2O + Phosphoenolpyruvate + CO2 (R00345, EC 4.1.1.31). Catalysed by phosphoenolpyruvate carboxylase: GFH48_23815.
- Alternative to steps 2-3: Pyruvate => Oxaloacetate. ATP + Pyruvate + HCO3- <=> ADP + Orthophosphate + Oxaloacetate (R00344, EC 6.4.1.1). Catalysed by pyruvate carboxylase: GFH48_35510.
Step 4: Oxaloacetate => (S)-Malate. (S)-Malate + NAD+ <=> Oxaloacetate + NADH + H+ (R00342, EC 1.1.1.37). Catalysed by malate dehydrogenase: GFH48_16865.
Step 5: (S)-Malate <=> Fumarate. (S)-Malate <=> Fumarate + H2O (R01082, EC 4.2.1.2). Catalysed by fumarate hydratase, class I: GFH48_15690; fumarate hydratase, class II: fumC (GFH48_07090), GFH48_15705.
Step 6: Fumarate <=> Succinate. Quinone + Succinate <=> Hydroquinone + Fumarate (R02164, EC 1.3.5.1). Catalysed by succinate dehydrogenase flavoprotein subunit: sdhA (GFH48_07395), GFH48_15570, GFH48_16660, GFH48_35775; succinate dehydrogenase iron-sulfur subunit: GFH48_07390, GFH48_15575, sdhB (GFH48_16665); succinate dehydrogenase cytochrome b subunit: GFH48_07400, sdhC (GFH48_16650); succinate dehydrogenase membrane anchor subunit: GFH48_16655.
Step 7: Succinate => Succinyl-CoA. ATP + Succinate + CoA <=> ADP + Orthophosphate + Succinyl-CoA (R00405, EC 6.2.1.5). Catalysed by succinyl-CoA synthetase alpha subunit: sucD (GFH48_09185), sucD (GFH48_16920); succinyl-CoA synthetase beta subunit: sucC (GFH48_09190), sucC (GFH48_16925).
Step 8: Succinyl-CoA => 2-Oxoglutarate. 2 Reduced ferredoxin + Succinyl-CoA + CO2 + 2 H+ <=> 2 Oxidized ferredoxin + 2-Oxoglutarate + CoA (R01197, EC 1.2.7.11, 1.2.7.3). Catalysed by 2-oxoglutarate/2-oxoacid ferredoxin oxidoreductase subunit alpha: GFH48_17775; 2-oxoglutarate/2-oxoacid ferredoxin oxidoreductase subunit beta: GFH48_17780.
Step 9: 2-Oxoglutarate => Isocitrate. Isocitrate + NADP+ <=> 2-Oxoglutarate + CO2 + NADPH + H+ (R00267, EC 1.1.1.42). Catalysed by isocitrate dehydrogenase: GFH48_07740.
Step 10: Isocitrate => cis-Aconitate. Isocitrate <=> cis-Aconitate + H2O (R01900, EC 4.2.1.3). Catalysed by aconitate hydratase: acnA (GFH48_11265).
Step 11: cis-Aconitate => Citrate. Citrate <=> cis-Aconitate + H2O (R01325, EC 4.2.1.3). Catalysed by aconitate hydratase: acnA.
Step 12: Citrate => (3S)-Citryl-CoA. Reaction R01322. No gene is listed for this step.
Step 13: (3S)-Citryl-CoA => Oxaloacetate + Acetyl-CoA. Reaction R00354. No gene is listed for this step.

## Further reactions
- (S)-Methylmalonyl-CoA => (R)-Methylmalonyl-CoA. (R)-Methylmalonyl-CoA <=> (S)-Methylmalonyl-CoA (R02765, EC 5.1.99.1). Catalysed by methylmalonyl-CoA/ethylmalonyl-CoA epimerase: mce (GFH48_13975).
- (R)-Methylmalonyl-CoA <=> Succinyl-CoA (R00833, EC 5.4.99.2). Catalysed by methylmalonyl-CoA mutase: scpA (GFH48_38080), GFH48_38085; methylmalonyl-CoA mutase, N-terminal domain: GFH48_16595.
- Acetoacetyl-CoA => Acetyl-CoA. 2 Acetyl-CoA <=> CoA + Acetoacetyl-CoA (R00238, EC 2.3.1.9). Catalysed by acetyl-CoA C-acetyltransferase: GFH48_04700, GFH48_08255, GFH48_13970, GFH48_24095, GFH48_37085.
- 10-Formyltetrahydrofolate => 5,10-Methenyltetrahydrofolate. 5,10-Methenyltetrahydrofolate + H2O <=> 10-Formyltetrahydrofolate + H+ (R01655, EC 3.5.4.9). Catalysed by methylenetetrahydrofolate dehydrogenase (NADP+) / methenyltetrahydrofolate cyclohydrolase: GFH48_16885.
- 5,10-Methenyltetrahydrofolate => 5,10-Methylenetetrahydrofolate. 5,10-Methylenetetrahydrofolate + NADP+ <=> 5,10-Methenyltetrahydrofolate + NADPH (R01220, EC 1.5.1.5). Catalysed by methylenetetrahydrofolate dehydrogenase (NADP+) / methenyltetrahydrofolate cyclohydrolase: GFH48_16885.
- 5,10-Methylenetetrahydrofolate => 5-Methyltetrahydrofolate. 5-Methyltetrahydrofolate + NAD+ <=> 5,10-Methylenetetrahydrofolate + NADH + H+ (R07168, EC 1.5.1.54). Catalysed by methylenetetrahydrofolate reductase (NADH): metF (GFH48_29420).
- Acetate => Acetyl-CoA. ATP + Acetate + CoA <=> AMP + Diphosphate + Acetyl-CoA (R00235, EC 6.2.1.1). Catalysed by acetyl-CoA synthetase: GFH48_04645, GFH48_10385, acs (GFH48_19210).

## Compounds on the reference map, across all species
CO2; Pyruvate; Acetyl-CoA; 2-Oxoglutarate; Acetate; Oxaloacetate; Succinate; Glyoxylate; Formate; Phosphoenolpyruvate; Malonyl-CoA; Succinyl-CoA; Propanoyl-CoA; Tetrahydrofolate; Fumarate; 5,10-Methylenetetrahydrofolate; (S)-Malate; Citrate; 3-Oxopropanoate; Acetyl phosphate; Succinate semialdehyde; 10-Formyltetrahydrofolate; CO; HCO3-; Isocitrate; Acetoacetyl-CoA; cis-Aconitate; 5-Methyltetrahydrofolate; 5,10-Methenyltetrahydrofolate; (3S)-Citryl-CoA; (S)-Methylmalonyl-CoA; Crotonoyl-CoA; Propenoyl-CoA; 4-Hydroxybutanoic acid; (3S)-Citramalyl-CoA; 3-Hydroxypropanoate; (S)-3-Hydroxybutanoyl-CoA; (R)-Methylmalonyl-CoA; L-Malyl-CoA; 3-Hydroxypropionyl-CoA; L-erythro-3-Methylmalyl-CoA; 2-Methylfumaryl-CoA; 4-Hydroxybutyryl-CoA; 3-Methylfumaryl-CoA

## Modules complete in this genome
- Phosphate acetyltransferase-acetate kinase pathway, acetyl-CoA => acetate (M00579)

## Related pathways
- Carbon fixation by Calvin cycle
